NOTCH2
Organism: Pan troglodytes

Ligands in cell-cell communication lists:
- APP (Amyloid-beta precursor protein): listed by ConnectomeDB2025; inferred from the human pair; PMID 16118793
- CNTN1: listed by ConnectomeDB2025; inferred from the human pair; PMID 14567914
- DLL1: listed by ConnectomeDB2025; inferred from the human pair; PMID 10958687, 30289388, 32820046
- DLL4: listed by ConnectomeDB2025; inferred from the human pair; PMID 30289388, 32820046
- EGFL7: listed by ConnectomeDB2025; inferred from the human pair; PMID 19503073
- JAG1: listed by ConnectomeDB2025; inferred from the human pair; PMID 10551863, 10958687, 32820046
- JAG2: listed by ConnectomeDB2025; inferred from the human pair; PMID 10958687, 32820046
- MDK: listed by ConnectomeDB2025; inferred from the human pair; PMID 18469519
- MFAP5: listed by ConnectomeDB2025; inferred from the human pair; PMID 32293074
- MFNG (Beta-1,3-N-acetylglucosaminyltransferase manic fringe): listed by ConnectomeDB2025; inferred from the human pair; PMID 11346656